Regulon: Zosma124g00230 targets (part 1 of 2)
Species: Zostera marina
Database: PlantRegMap
Method: promoter scan with the factor's binding motif, no further support

Genes with the motif in their promoter (3291):
Zosma100g00020, Zosma100g00030, Zosma100g00220, Zosma100g00330, Zosma101g00060, Zosma101g00110, Zosma101g00120, Zosma101g00150, Zosma101g00290, Zosma101g00300, Zosma101g00310, Zosma101g00370, Zosma101g00390, Zosma101g00440, Zosma101g00540, Zosma101g00600, Zosma101g00610, Zosma101g00700, Zosma102g00010, Zosma102g00120, Zosma102g00260, Zosma1033g00010, Zosma103g00240, Zosma103g00300, Zosma103g00390,
Zosma103g00400, Zosma103g00500, Zosma103g00590, Zosma103g00640, Zosma103g00730, Zosma103g00890, Zosma103g00900, Zosma10410g00010, Zosma104g00110, Zosma104g00180, Zosma104g00210, Zosma104g00220, Zosma104g00260, Zosma104g00320, Zosma104g00330, Zosma1058g00010, Zosma105g00100, Zosma105g00140, Zosma105g00160, Zosma105g00170, Zosma105g00220, Zosma105g00270, Zosma105g00280, Zosma105g00440, Zosma105g00500,
Zosma105g00510, Zosma105g00540, Zosma105g00630, Zosma105g00650, Zosma106g00140, Zosma106g00150, Zosma106g00160, Zosma106g00220, Zosma106g00230, Zosma106g00280, Zosma106g00330, Zosma106g00420, Zosma106g00440, Zosma106g00480, Zosma106g00490, Zosma106g00520, Zosma106g00570, Zosma106g00580, Zosma106g00590, Zosma1077g00010, Zosma107g00050, Zosma107g00060, Zosma107g00150, Zosma107g00160, Zosma107g00170,
Zosma107g00210, Zosma107g00240, Zosma107g00300, Zosma107g00350, Zosma107g00440, Zosma107g00480, Zosma107g00490, Zosma107g00520, Zosma107g00560, Zosma107g00610, Zosma107g00620, Zosma107g00650, Zosma107g00690, Zosma107g00710, Zosma107g00730, Zosma107g00740, Zosma107g00820, Zosma107g00830, Zosma107g00870, Zosma107g00880, Zosma108g00170, Zosma108g00180, Zosma108g00190, Zosma108g00210, Zosma108g00360,
Zosma108g00370, Zosma109g00130, Zosma109g00220, Zosma109g00270, Zosma109g00300, Zosma109g00380, Zosma109g00390, Zosma10g00040, Zosma10g00130, Zosma10g00160, Zosma10g00200, Zosma10g00240, Zosma10g00250, Zosma10g00260, Zosma10g00290, Zosma10g00300, Zosma10g00450, Zosma10g00490, Zosma10g00570, Zosma10g00580, Zosma10g00610, Zosma10g00730, Zosma10g00800, Zosma10g00820, Zosma10g00880,
Zosma10g01020, Zosma10g01100, Zosma10g01120, Zosma10g01150, Zosma10g01180, Zosma10g01200, Zosma10g01210, Zosma10g01250, Zosma10g01390, Zosma10g01480, Zosma10g01510, Zosma10g01560, Zosma10g01600, Zosma10g01700, Zosma10g01710, Zosma1109g00010, Zosma1109g00020, Zosma110g00240, Zosma110g00250, Zosma110g00280, Zosma110g00360, Zosma110g00380, Zosma111g00050, Zosma111g00110, Zosma111g00140,
Zosma111g00160, Zosma111g00170, Zosma111g00240, Zosma111g00250, Zosma111g00270, Zosma111g00390, Zosma111g00430, Zosma111g00450, Zosma111g00460, Zosma112g00120, Zosma112g00180, Zosma112g00270, Zosma112g00290, Zosma112g00330, Zosma112g00390, Zosma112g00520, Zosma112g00530, Zosma112g00600, Zosma112g00640, Zosma113g00030, Zosma113g00050, Zosma113g00090, Zosma113g00200, Zosma113g00260, Zosma113g00280,
Zosma113g00360, Zosma113g00470, Zosma113g00490, Zosma113g00510, Zosma113g00590, Zosma113g00620, Zosma114g00030, Zosma114g00050, Zosma114g00070, Zosma114g00230, Zosma114g00440, Zosma114g00450, Zosma114g00520, Zosma114g00560, Zosma114g00840, Zosma114g00890, Zosma114g00960, Zosma114g01090, Zosma114g01100, Zosma115g00030, Zosma115g00040, Zosma115g00060, Zosma115g00090, Zosma115g00310, Zosma116g00010,
Zosma116g00300, Zosma116g00340, Zosma116g00380, Zosma116g00430, Zosma116g00490, Zosma116g00610, Zosma116g00750, Zosma116g00800, Zosma116g00810, Zosma116g00820, Zosma116g00840, Zosma117g00260, Zosma117g00270, Zosma117g00290, Zosma117g00430, Zosma117g00490, Zosma117g00670, Zosma117g00860, Zosma117g00900, Zosma118g00010, Zosma118g00180, Zosma118g00240, Zosma118g00330, Zosma118g00340, Zosma118g00430,
Zosma118g00580, Zosma119g00120, Zosma119g00210, Zosma11g00010, Zosma11g00170, Zosma11g00180, Zosma11g00230, Zosma11g00240, Zosma11g00270, Zosma11g00430, Zosma11g00460, Zosma11g00490, Zosma11g00560, Zosma11g00640, Zosma11g00760, Zosma11g00770, Zosma11g00780, Zosma11g00790, Zosma11g00950, Zosma11g00960, Zosma11g01120, Zosma11g01210, Zosma11g01250, Zosma120g00040, Zosma120g00120,
Zosma120g00200, Zosma120g00320, Zosma120g00400, Zosma120g00450, Zosma120g00510, Zosma120g00600, Zosma121g00080, Zosma121g00090, Zosma121g00120, Zosma121g00160, Zosma121g00220, Zosma121g00260, Zosma121g00310, Zosma121g00600, Zosma121g00700, Zosma121g00720, Zosma121g00770, Zosma122g00030, Zosma122g00040, Zosma122g00060, Zosma122g00190, Zosma122g00220, Zosma122g00290, Zosma122g00450, Zosma122g00510,
Zosma122g00520, Zosma122g00530, Zosma122g00610, Zosma122g00620, Zosma122g00680, Zosma122g00780, Zosma122g00870, Zosma122g00880, Zosma123g00070, Zosma123g00100, Zosma123g00150, Zosma123g00270, Zosma123g00410, Zosma123g00670, Zosma1249g00030, Zosma124g00100, Zosma124g00230, Zosma124g00250, Zosma124g00290, Zosma124g00340, Zosma1255g00020, Zosma125g00040, Zosma125g00070, Zosma125g00150, Zosma125g00160,
Zosma125g00180, Zosma125g00210, Zosma125g00220, Zosma125g00360, Zosma125g00370, Zosma125g00380, Zosma125g00460, Zosma125g00550, Zosma125g00610, Zosma125g00670, Zosma125g00690, Zosma125g00700, Zosma126g00020, Zosma126g00080, Zosma126g00090, Zosma126g00100, Zosma126g00210, Zosma126g00220, Zosma127g00120, Zosma127g00140, Zosma127g00220, Zosma127g00270, Zosma127g00290, Zosma128g00180, Zosma128g00230,
Zosma128g00240, Zosma129g00060, Zosma129g00070, Zosma129g00080, Zosma129g00100, Zosma129g00110, Zosma129g00120, Zosma129g00180, Zosma129g00270, Zosma129g00290, Zosma129g00300, Zosma129g00310, Zosma129g00320, Zosma129g00340, Zosma12g00140, Zosma12g00170, Zosma12g00210, Zosma12g00220, Zosma12g00230, Zosma12g00310, Zosma12g00360, Zosma12g00560, Zosma12g00570, Zosma12g00700, Zosma12g00740,
Zosma12g00870, Zosma12g00890, Zosma131g00120, Zosma132g00040, Zosma132g00050, Zosma132g00100, Zosma132g00140, Zosma132g00150, Zosma132g00160, Zosma132g00300, Zosma132g00460, Zosma132g00500, Zosma132g00540, Zosma132g00570, Zosma133g00060, Zosma133g00110, Zosma133g00420, Zosma133g00460, Zosma133g00510, Zosma133g00520, Zosma133g00530, Zosma133g00540, Zosma133g00570, Zosma133g00600, Zosma133g00630,
Zosma133g00740, Zosma134g00020, Zosma134g00200, Zosma135g00100, Zosma135g00110, Zosma135g00210, Zosma135g00260, Zosma135g00290, Zosma135g00330, Zosma135g00340, Zosma135g00360, Zosma135g00400, Zosma135g00410, Zosma135g00430, Zosma135g00450, Zosma135g00470, Zosma136g00030, Zosma136g00070, Zosma136g00130, Zosma136g00210, Zosma136g00220, Zosma136g00250, Zosma136g00270, Zosma136g00280, Zosma136g00320,
Zosma136g00330, Zosma136g00360, Zosma136g00370, Zosma137g00030, Zosma137g00090, Zosma137g00100, Zosma137g00210, Zosma137g00220, Zosma137g00230, Zosma137g00500, Zosma138g00060, Zosma138g00100, Zosma138g00110, Zosma138g00230, Zosma139g00190, Zosma139g00200, Zosma139g00210, Zosma139g00300, Zosma13g00230, Zosma13g00240, Zosma13g00250, Zosma13g00340, Zosma13g00400, Zosma13g00410, Zosma13g00450,
Zosma13g00540, Zosma13g00630, Zosma13g00720, Zosma13g00790, Zosma13g00810, Zosma13g00820, Zosma13g00830, Zosma13g00870, Zosma13g01020, Zosma13g01050, Zosma13g01130, Zosma13g01150, Zosma13g01160, Zosma13g01210, Zosma13g01250, Zosma13g01270, Zosma13g01290, Zosma13g01300, Zosma140g00100, Zosma140g00110, Zosma140g00200, Zosma140g00240, Zosma141g00200, Zosma141g00270, Zosma1429g00010,
Zosma142g00030, Zosma142g00110, Zosma142g00120, Zosma142g00150, Zosma142g00170, Zosma1430g00010, Zosma143g00050, Zosma143g00060, Zosma143g00090, Zosma144g00060, Zosma144g00210, Zosma144g00220, Zosma144g00290, Zosma144g00310, Zosma145g00010, Zosma145g00110, Zosma145g00140, Zosma145g00150, Zosma145g00320, Zosma146g00030, Zosma146g00100, Zosma146g00110, Zosma146g00120, Zosma146g00170, Zosma146g00190,
Zosma146g00310, Zosma146g00330, Zosma146g00390, Zosma146g00440, Zosma146g00460, Zosma146g00500, Zosma146g00550, Zosma146g00560, Zosma146g00620, Zosma146g00630, Zosma146g00640, Zosma146g00670, Zosma146g00800, Zosma146g00810, Zosma147g00130, Zosma147g00230, Zosma148g00130, Zosma148g00190, Zosma148g00200, Zosma148g00230, Zosma148g00290, Zosma148g00300, Zosma148g00310, Zosma148g00320, Zosma148g00360,
Zosma149g00090, Zosma149g00100, Zosma149g00140, Zosma149g00220, Zosma149g00230, Zosma149g00240, Zosma149g00380, Zosma149g00390, Zosma14g00030, Zosma14g00060, Zosma14g00090, Zosma14g00100, Zosma14g00260, Zosma14g00310, Zosma14g00320, Zosma14g00460, Zosma14g00470, Zosma14g00570, Zosma14g00580, Zosma14g00610, Zosma14g00680, Zosma14g00690, Zosma14g00700, Zosma14g00780, Zosma14g00790,
Zosma14g00820, Zosma14g00860, Zosma14g00880, Zosma14g00990, Zosma14g01090, Zosma14g01100, Zosma14g01190, Zosma14g01210, Zosma14g01220, Zosma14g01230, Zosma14g01270, Zosma14g01320, Zosma14g01360, Zosma14g01590, Zosma14g01640, Zosma14g01650, Zosma14g01730, Zosma14g01780, Zosma150g00060, Zosma150g00090, Zosma150g00100, Zosma150g00110, Zosma150g00140, Zosma150g00240, Zosma150g00260,
Zosma150g00340, Zosma150g00350, Zosma152g00180, Zosma153g00040, Zosma153g00080, Zosma153g00140, Zosma153g00160, Zosma153g00170, Zosma153g00260, Zosma153g00280, Zosma153g00300, Zosma153g00310, Zosma153g00350, Zosma154g00030, Zosma154g00100, Zosma154g00120, Zosma154g00390, Zosma154g00440, Zosma154g00500, Zosma155g00040, Zosma155g00060, Zosma155g00130, Zosma155g00280, Zosma155g00440, Zosma156g00010,
Zosma156g00050, Zosma156g00060, Zosma156g00200, Zosma156g00240, Zosma156g00260, Zosma156g00270, Zosma156g00300, Zosma156g00360, Zosma156g00380, Zosma157g00200, Zosma157g00210, Zosma158g00050, Zosma158g00080, Zosma158g00110, Zosma158g00230, Zosma158g00250, Zosma158g00300, Zosma158g00350, Zosma159g00020, Zosma159g00210, Zosma159g00340, Zosma159g00400, Zosma159g00420, Zosma159g00520, Zosma15g00030,
Zosma15g00120, Zosma15g00350, Zosma15g00360, Zosma15g00460, Zosma15g00580, Zosma15g00780, Zosma15g00850, Zosma15g00890, Zosma15g01010, Zosma15g01050, Zosma15g01070, Zosma15g01120, Zosma15g01220, Zosma15g01270, Zosma15g01290, Zosma15g01320, Zosma15g01410, Zosma15g01490, Zosma15g01700, Zosma15g01710, Zosma160g00090, Zosma160g00150, Zosma160g00200, Zosma160g00280, Zosma160g00290,
Zosma160g00340, Zosma160g00410, Zosma161g00050, Zosma161g00070, Zosma161g00080, Zosma161g00090, Zosma161g00100, Zosma161g00110, Zosma161g00140, Zosma161g00150, Zosma161g00350, Zosma161g00430, Zosma161g00460, Zosma161g00470, Zosma161g00600, Zosma161g00680, Zosma161g00690, Zosma161g00870, Zosma162g00010, Zosma162g00030, Zosma162g00040, Zosma162g00210, Zosma162g00220, Zosma162g00250, Zosma162g00450,
Zosma162g00480, Zosma162g00490, Zosma162g00590, Zosma162g00600, Zosma162g00670, Zosma162g00720, Zosma163g00080, Zosma163g00180, Zosma163g00250, Zosma164g00060, Zosma164g00130, Zosma164g00140, Zosma164g00210, Zosma164g00220, Zosma164g00230, Zosma165g00090, Zosma165g00130, Zosma165g00140, Zosma165g00150, Zosma165g00280, Zosma165g00290, Zosma165g00310, Zosma165g00350, Zosma165g00400, Zosma165g00420,
Zosma166g00010, Zosma166g00060, Zosma166g00110, Zosma166g00280, Zosma166g00300, Zosma166g00370, Zosma166g00430, Zosma166g00570, Zosma166g00620, Zosma166g00630, Zosma166g00660, Zosma166g00750, Zosma166g00760, Zosma166g00770, Zosma167g00020, Zosma167g00040, Zosma167g00170, Zosma168g00030, Zosma168g00060, Zosma168g00180, Zosma169g00060, Zosma169g00080, Zosma169g00200, Zosma169g00310, Zosma169g00380,
Zosma169g00490, Zosma169g00510, Zosma16g00010, Zosma16g00030, Zosma16g00040, Zosma16g00060, Zosma16g00210, Zosma16g00220, Zosma16g00230, Zosma16g00400, Zosma16g00560, Zosma16g00580, Zosma16g00710, Zosma16g00730, Zosma16g00760, Zosma16g00850, Zosma16g00870, Zosma16g00880, Zosma16g00920, Zosma16g00940, Zosma16g00950, Zosma16g00980, Zosma16g01000, Zosma16g01080, Zosma16g01360,
Zosma16g01440, Zosma16g01480, Zosma16g01570, Zosma16g01610, Zosma16g01660, Zosma16g01710, Zosma16g01750, Zosma16g01790, Zosma16g01820, Zosma170g00040, Zosma170g00080, Zosma170g00220, Zosma170g00320, Zosma170g00360, Zosma170g00380, Zosma170g00410, Zosma170g00440, Zosma171g00030, Zosma171g00040, Zosma171g00100, Zosma171g00160, Zosma171g00210, Zosma171g00330, Zosma171g00490, Zosma171g00590,
Zosma171g00600, Zosma172g00250, Zosma172g00260, Zosma172g00460, Zosma172g00470, Zosma173g00010, Zosma173g00080, Zosma174g00150, Zosma174g00190, Zosma174g00300, Zosma174g00350, Zosma174g00370, Zosma174g00430, Zosma175g00070, Zosma175g00190, Zosma175g00420, Zosma175g00440, Zosma176g00160, Zosma176g00310, Zosma176g00320, Zosma176g00370, Zosma176g00380, Zosma177g00150, Zosma177g00300, Zosma177g00310,
Zosma177g00320, Zosma177g00350, Zosma177g00420, Zosma177g00490, Zosma178g00140, Zosma178g00220, Zosma178g00390, Zosma179g00040, Zosma179g00070, Zosma179g00190, Zosma179g00200, Zosma179g00210, Zosma179g00220, Zosma179g00230, Zosma17g00130, Zosma17g00210, Zosma17g00270, Zosma17g00290, Zosma17g00320, Zosma17g00360, Zosma17g00630, Zosma17g00650, Zosma17g00660, Zosma17g00700, Zosma17g00900,
Zosma17g00910, Zosma17g00980, Zosma17g01100, Zosma17g01110, Zosma17g01120, Zosma17g01130, Zosma17g01200, Zosma17g01210, Zosma17g01270, Zosma17g01290, Zosma17g01300, Zosma17g01340, Zosma180g00060, Zosma180g00160, Zosma180g00180, Zosma180g00190, Zosma180g00220, Zosma180g00250, Zosma181g00060, Zosma181g00100, Zosma181g00110, Zosma181g00190, Zosma181g00250, Zosma181g00360, Zosma181g00370,
Zosma181g00430, Zosma182g00080, Zosma182g00090, Zosma182g00120, Zosma182g00300, Zosma182g00370, Zosma183g00020, Zosma183g00100, Zosma183g00260, Zosma183g00340, Zosma183g00380, Zosma184g00010, Zosma184g00150, Zosma184g00160, Zosma184g00200, Zosma185g00010, Zosma185g00100, Zosma185g00110, Zosma185g00130, Zosma185g00360, Zosma185g00390, Zosma185g00470, Zosma185g00490, Zosma185g00510, Zosma185g00540,
Zosma185g00570, Zosma185g00580, Zosma185g00610, Zosma185g00620, Zosma185g00640, Zosma185g00650, Zosma186g00120, Zosma186g00200, Zosma186g00280, Zosma187g00220, Zosma188g00100, Zosma188g00120, Zosma188g00190, Zosma188g00210, Zosma188g00220, Zosma188g00250, Zosma189g00030, Zosma189g00040, Zosma189g00050, Zosma189g00060, Zosma189g00220, Zosma189g00290, Zosma189g00460, Zosma189g00480, Zosma189g00490,
Zosma189g00550, Zosma189g00640, Zosma18g00010, Zosma18g00050, Zosma18g00100, Zosma18g00110, Zosma18g00150, Zosma18g00160, Zosma18g00230, Zosma18g00270, Zosma18g00280, Zosma18g00290, Zosma18g00330, Zosma18g00430, Zosma18g00540, Zosma18g00600, Zosma18g00720, Zosma18g00730, Zosma18g01000, Zosma18g01050, Zosma18g01060, Zosma18g01130, Zosma18g01170, Zosma18g01180, Zosma18g01220,
Zosma18g01290, Zosma18g01310, Zosma18g01320, Zosma190g00010, Zosma191g00070, Zosma191g00080, Zosma192g00030, Zosma192g00070, Zosma192g00080, Zosma192g00100, Zosma192g00110, Zosma192g00180, Zosma192g00190, Zosma192g00230, Zosma192g00410, Zosma193g00230, Zosma193g00250, Zosma193g00280, Zosma193g00290, Zosma193g00310, Zosma193g00480, Zosma193g00530, Zosma194g00040, Zosma194g00070, Zosma194g00100,
Zosma194g00220, Zosma194g00230, Zosma195g00040, Zosma195g00060, Zosma195g00120, Zosma195g00150, Zosma195g00160, Zosma195g00200, Zosma195g00220, Zosma196g00020, Zosma196g00080, Zosma196g00090, Zosma196g00120, Zosma196g00170, Zosma196g00180, Zosma196g00350, Zosma196g00360, Zosma196g00480, Zosma197g00140, Zosma197g00240, Zosma198g00100, Zosma198g00190, Zosma198g00210, Zosma198g00280, Zosma199g00060,
Zosma199g00170, Zosma199g00180, Zosma199g00210, Zosma199g00260, Zosma199g00280, Zosma19g00150, Zosma19g00440, Zosma19g00780, Zosma19g00800, Zosma19g00880, Zosma19g01490, Zosma1g00110, Zosma1g00120, Zosma1g00140, Zosma1g00350, Zosma1g00360, Zosma1g00450, Zosma1g00520, Zosma1g00550, Zosma1g00560, Zosma1g00570, Zosma1g00610, Zosma1g00770, Zosma1g00780, Zosma1g00850,
Zosma1g00860, Zosma1g00870, Zosma1g00930, Zosma1g00970, Zosma1g01000, Zosma1g01010, Zosma1g01060, Zosma1g01150, Zosma1g01160, Zosma1g01350, Zosma1g01420, Zosma1g01610, Zosma1g01620, Zosma1g01680, Zosma1g01870, Zosma1g01990, Zosma1g02030, Zosma1g02070, Zosma1g02130, Zosma1g02140, Zosma1g02230, Zosma1g02260, Zosma1g02390, Zosma1g02400, Zosma1g02510,
Zosma1g02520, Zosma1g02660, Zosma1g02670, Zosma1g02730, Zosma1g02740, Zosma1g02940, Zosma1g03020, Zosma1g03060, Zosma1g03160, Zosma1g03310, Zosma1g03450, Zosma1g03510, Zosma1g03550, Zosma1g03720, Zosma1g03740, Zosma1g03790, Zosma1g03840, Zosma1g03890, Zosma1g03910, Zosma1g03950, Zosma200g00090, Zosma200g00160, Zosma200g00190, Zosma200g00200, Zosma200g00210,
Zosma200g00320, Zosma201g00060, Zosma201g00070, Zosma201g00110, Zosma201g00180, Zosma202g00110, Zosma202g00150, Zosma202g00180, Zosma202g00270, Zosma202g00410, Zosma202g00550, Zosma203g00030, Zosma203g00040, Zosma203g00060, Zosma203g00080, Zosma203g00100, Zosma203g00330, Zosma203g00340, Zosma204g00010, Zosma204g00080, Zosma205g00050, Zosma205g00060, Zosma205g00080, Zosma205g00120, Zosma205g00160,
Zosma205g00360, Zosma205g00370, Zosma205g00380, Zosma205g00400, Zosma206g00030, Zosma206g00050, Zosma206g00090, Zosma206g00230, Zosma207g00020, Zosma207g00030, Zosma207g00110, Zosma207g00140, Zosma207g00150, Zosma207g00190, Zosma207g00230, Zosma207g00240, Zosma207g00290, Zosma2082g00020, Zosma208g00040, Zosma208g00060, Zosma208g00120, Zosma208g00170, Zosma208g00220, Zosma208g00230, Zosma208g00240,
Zosma208g00330, Zosma208g00350, Zosma208g00460, Zosma209g00120, Zosma209g00200, Zosma209g00210, Zosma209g00340, Zosma209g00380, Zosma209g00420, Zosma20g00050, Zosma20g00150, Zosma20g00270, Zosma20g00390, Zosma20g00400, Zosma20g00420, Zosma20g00500, Zosma20g00510, Zosma20g00590, Zosma20g00730, Zosma20g00740, Zosma20g00760, Zosma20g00770, Zosma20g00780, Zosma20g00790, Zosma20g00820,
Zosma20g00830, Zosma20g00890, Zosma20g01000, Zosma20g01110, Zosma20g01130, Zosma20g01150, Zosma20g01360, Zosma20g01450, Zosma211g00060, Zosma211g00150, Zosma212g00050, Zosma212g00100, Zosma213g00030, Zosma213g00050, Zosma213g00060, Zosma213g00130, Zosma213g00140, Zosma214g00010, Zosma214g00060, Zosma214g00100, Zosma214g00240, Zosma214g00270, Zosma214g00390, Zosma214g00430, Zosma215g00060,
Zosma215g00160, Zosma215g00170, Zosma215g00200, Zosma215g00220, Zosma215g00240, Zosma215g00250, Zosma215g00260, Zosma215g00320, Zosma215g00330, Zosma215g00400, Zosma216g00130, Zosma216g00160, Zosma216g00210, Zosma216g00220, Zosma216g00320, Zosma218g00010, Zosma219g00090, Zosma21g00040, Zosma21g00100, Zosma21g00130, Zosma21g00190, Zosma21g00200, Zosma21g00260, Zosma21g00440, Zosma21g00460,
Zosma21g00470, Zosma21g00480, Zosma21g00490, Zosma21g00500, Zosma21g00530, Zosma21g00630, Zosma21g00680, Zosma21g00740, Zosma21g00920, Zosma21g00930, Zosma21g00980, Zosma21g00990, Zosma220g00020, Zosma220g00060, Zosma220g00130, Zosma220g00160, Zosma220g00190, Zosma221g00180, Zosma221g00220, Zosma221g00230, Zosma222g00130, Zosma222g00140, Zosma222g00170, Zosma222g00220, Zosma222g00230,
Zosma222g00300, Zosma222g00330, Zosma223g00050, Zosma223g00090, Zosma223g00200, Zosma223g00210, Zosma223g00330, Zosma223g00340, Zosma223g00360, Zosma223g00410, Zosma223g00470, Zosma223g00490, Zosma223g00510, Zosma224g00090, Zosma224g00110, Zosma224g00350, Zosma224g00390, Zosma225g00070, Zosma225g00110, Zosma225g00140, Zosma225g00150, Zosma226g00190, Zosma226g00200, Zosma226g00230, Zosma226g00240,
Zosma226g00250, Zosma226g00300, Zosma226g00310, Zosma227g00010, Zosma228g00060, Zosma228g00160, Zosma228g00180, Zosma228g00230, Zosma228g00240, Zosma22g00110, Zosma22g00270, Zosma22g00480, Zosma22g00520, Zosma22g00570, Zosma22g00690, Zosma22g00760, Zosma22g00800, Zosma22g00820, Zosma22g00900, Zosma22g00910, Zosma22g01010, Zosma22g01130, Zosma22g01170, Zosma22g01180, Zosma22g01220,
Zosma22g01240, Zosma22g01360, Zosma22g01400, Zosma230g00030, Zosma230g00220, Zosma230g00240, Zosma230g00250, Zosma231g00070, Zosma231g00120, Zosma231g00210, Zosma234g00070, Zosma234g00080, Zosma234g00090, Zosma234g00130, Zosma234g00170, Zosma234g00180, Zosma234g00200, Zosma234g00260, Zosma234g00300, Zosma234g00330, Zosma235g00040, Zosma235g00130, Zosma235g00150, Zosma235g00240, Zosma235g00310,
Zosma237g00090, Zosma237g00100, Zosma237g00120, Zosma237g00130, Zosma237g00150, Zosma237g00230, Zosma238g00030, Zosma238g00040, Zosma238g00090, Zosma238g00110, Zosma238g00170, Zosma239g00090, Zosma239g00100, Zosma239g00190, Zosma239g00200, Zosma239g00270, Zosma239g00280, Zosma23g00120, Zosma23g00140, Zosma23g00170, Zosma23g00180, Zosma23g00370, Zosma23g00380, Zosma23g00420, Zosma23g00530,
Zosma23g00660, Zosma23g00680, Zosma23g00840, Zosma23g00850, Zosma23g00930, Zosma23g00990, Zosma23g01010, Zosma23g01020, Zosma23g01160, Zosma23g01400, Zosma23g01475, Zosma23g01490, Zosma240g00060, Zosma240g00080, Zosma240g00160, Zosma240g00210, Zosma240g00230, Zosma240g00270, Zosma241g00090, Zosma241g00190, Zosma241g00280, Zosma241g00350, Zosma241g00360, Zosma241g00400, Zosma241g00430,
Zosma243g00080, Zosma243g00090, Zosma243g00150, Zosma244g00090, Zosma244g00100, Zosma246g00370, Zosma248g00040, Zosma248g00320, Zosma248g00340, Zosma248g00370, Zosma248g00380, Zosma248g00470, Zosma248g00480, Zosma249g00020, Zosma249g00140, Zosma249g00150, Zosma24g00030, Zosma24g00040, Zosma24g00140, Zosma24g00160, Zosma24g00260, Zosma24g00320, Zosma24g00330, Zosma24g00400, Zosma24g00510,
Zosma24g00560, Zosma24g00580, Zosma24g00590, Zosma24g00620, Zosma24g00780, Zosma24g00790, Zosma24g00810, Zosma24g00820, Zosma24g00830, Zosma24g00980, Zosma24g01040, Zosma24g01050, Zosma24g01060, Zosma24g01120, Zosma24g01130, Zosma24g01170, Zosma24g01300, Zosma24g01390, Zosma24g01490, Zosma250g00120, Zosma251g00070, Zosma251g00080, Zosma251g00120, Zosma251g00300, Zosma251g00370,
Zosma252g00040, Zosma252g00070, Zosma252g00090, Zosma253g00100, Zosma253g00180, Zosma254g00040, Zosma256g00040, Zosma256g00180, Zosma258g00010, Zosma258g00020, Zosma258g00040, Zosma258g00130, Zosma259g00040, Zosma259g00050, Zosma25g00030, Zosma25g00270, Zosma25g00300, Zosma25g00320, Zosma25g00560, Zosma25g00680, Zosma25g00700, Zosma25g00770, Zosma25g00870, Zosma25g00890, Zosma25g00900,
Zosma25g01010, Zosma25g01080, Zosma25g01090, Zosma25g01170, Zosma25g01180, Zosma25g01280, Zosma25g01320, Zosma25g01330, Zosma25g01420, Zosma25g01430, Zosma25g01440, Zosma25g01450, Zosma25g01460, Zosma25g01490, Zosma25g01520, Zosma25g01630, Zosma25g01680, Zosma260g00010, Zosma261g00230, Zosma2622g00020, Zosma262g00010, Zosma263g00090, Zosma264g00020, Zosma264g00120, Zosma264g00200,
Zosma264g00240, Zosma264g00320, Zosma264g00330, Zosma265g00160, Zosma265g00170, Zosma265g00240, Zosma266g00020, Zosma267g00080, Zosma267g00110, Zosma267g00180, Zosma267g00250, Zosma267g00290, Zosma267g00350, Zosma267g00360, Zosma268g00040, Zosma268g00120, Zosma268g00170, Zosma26g00040, Zosma26g00060, Zosma26g00070, Zosma26g00200, Zosma26g00220, Zosma26g00230, Zosma26g00450, Zosma26g00460,
Zosma26g00480, Zosma26g00540, Zosma26g00580, Zosma26g00630, Zosma26g00650, Zosma26g00800, Zosma26g00820, Zosma26g00900, Zosma26g01080, Zosma26g01200, Zosma26g01370, Zosma26g01390, Zosma26g01400, Zosma26g01460, Zosma26g01520, Zosma270g00110, Zosma270g00200, Zosma271g00040, Zosma271g00050, Zosma271g00190, Zosma273g00060, Zosma273g00090, Zosma273g00160, Zosma275g00090, Zosma277g00010,
Zosma277g00050, Zosma277g00060, Zosma277g00090, Zosma277g00100, Zosma277g00110, Zosma277g00200, Zosma277g00210, Zosma278g00020, Zosma278g00030, Zosma278g00070, Zosma278g00120, Zosma278g00130, Zosma278g00210, Zosma279g00020, Zosma279g00130, Zosma279g00150, Zosma27g00060, Zosma27g00160, Zosma27g00350, Zosma27g00360, Zosma27g00380, Zosma27g00430, Zosma27g00500, Zosma27g00590, Zosma27g00720,
Zosma27g00730, Zosma27g00780, Zosma27g00790, Zosma27g00840, Zosma27g01060, Zosma27g01160, Zosma27g01170, Zosma27g01180, Zosma27g01190, Zosma27g01330, Zosma27g01370, Zosma27g01380, Zosma280g00010, Zosma280g00020, Zosma280g00120, Zosma281g00040, Zosma281g00100, Zosma281g00120, Zosma281g00150, Zosma281g00160, Zosma281g00230, Zosma281g00240, Zosma282g00020, Zosma282g00030, Zosma283g00080,
Zosma283g00090, Zosma283g00100, Zosma283g00110, Zosma283g00120, Zosma286g00160, Zosma287g00060, Zosma287g00130, Zosma287g00150, Zosma288g00020, Zosma288g00100, Zosma288g00250, Zosma288g00300, Zosma288g00330, Zosma288g00370, Zosma289g00040, Zosma289g00100, Zosma289g00190, Zosma289g00310, Zosma289g00360, Zosma28g00030, Zosma28g00060, Zosma28g00080, Zosma28g00090, Zosma28g00150, Zosma28g00160,
Zosma28g00170, Zosma28g00270, Zosma28g00280, Zosma28g00320, Zosma28g00350, Zosma28g00400, Zosma28g00470, Zosma28g00500, Zosma28g00530, Zosma28g00680, Zosma28g00770, Zosma28g00920, Zosma28g01040, Zosma28g01070, Zosma28g01160, Zosma290g00040, Zosma290g00110, Zosma290g00120, Zosma290g00160, Zosma291g00080, Zosma291g00090, Zosma291g00170, Zosma291g00190, Zosma291g00210, Zosma292g00060,
Zosma292g00070, Zosma292g00080, Zosma292g00140, Zosma292g00170, Zosma292g00220, Zosma292g00260, Zosma293g00080, Zosma294g00030, Zosma294g00040, Zosma294g00050, Zosma294g00130, Zosma294g00170, Zosma294g00180, Zosma294g00260, Zosma296g00100, Zosma297g00060, Zosma298g00060, Zosma29g00030, Zosma29g00080, Zosma29g00090, Zosma29g00100, Zosma29g00160, Zosma29g00320, Zosma29g00440, Zosma29g00490,
Zosma29g00540, Zosma29g00560, Zosma29g00590, Zosma29g00600, Zosma29g00620, Zosma29g00680, Zosma29g00850, Zosma29g00870, Zosma29g00880, Zosma29g00950, Zosma29g00960, Zosma29g01050, Zosma29g01100, Zosma29g01110, Zosma29g01160, Zosma29g01220, Zosma29g01240, Zosma29g01420, Zosma29g01440, Zosma29g01450, Zosma29g01550, Zosma29g01560, Zosma29g01640, Zosma2g00170, Zosma2g00240,
Zosma2g00260, Zosma2g00270, Zosma2g00280, Zosma2g00480, Zosma2g00490, Zosma2g00520, Zosma2g00660, Zosma2g00730, Zosma2g00810, Zosma2g00840, Zosma2g00870, Zosma2g00880, Zosma2g00910, Zosma2g00920, Zosma2g00950, Zosma2g00980, Zosma2g00990, Zosma2g01000, Zosma2g01010, Zosma2g01050, Zosma2g01220, Zosma2g01330, Zosma2g01350, Zosma2g01360, Zosma2g01370
